Cytoskeleton organisation > microfilament network > actin polymerisation > fimbrin actin-crosslinking factor
Ananas comosus, MapMan bin assignment (PLAZA 5.0)

Identifier: 20.2.2.4
Parent bin: Cytoskeleton organisation > microfilament network > actin polymerisation

Genes assigned to this bin (4):
LOC109725926, LOC109706638, LOC109724934, LOC109708306
